Sec pathway in Thermobispora bispora DSM 43833

Genome GCF_000092645.1 (Actinomycetota); 6 of 9 orthologous groups present.

- SecA, Preprotein translocase subunit SecA (COG0653): TBIS_RS03885 (WP_013131034.1, 933 aa), TBIS_RS13410 (WP_204251939.1, 751 aa)
- SecE, Preprotein translocase subunit SecE (COG0690): TBIS_RS02680 (WP_241019960.1, 83 aa)
- SecY, Preprotein translocase subunit SecY (COG0201): TBIS_RS02910 (WP_013130842.1, 435 aa)
- Srp, Signal recognition particle GTPase Srp/Ffh (COG0541): TBIS_RS04885 (WP_013131234.1, 508 aa)
- FtsY, Signal recognition particle GTPase FtsY (COG0552): TBIS_RS13740 (WP_086014829.1, 387 aa)
- YidC, Membrane protein insertase Oxa1/YidC/SpoIIIJ (COG0706): TBIS_RS17910 (WP_013133812.1, 318 aa)
Not found in this genome: SecB (COG1952), SecG (COG1314), Oxa1 (COG1422)
